Secondary Metabolites: Glyoxylate Cycle (SMP0448130)

Organism: Eikenella corrodens ATCC 23834
Category: Metabolite Pathway / Metabolic
Propagated by homology from SMP0000983

Summary
The glyoxylate cycle starts with the interaction of Acetyl-Coa with a water molecule and Oxalacetic acid interact through a Citrate synthase resulting in a release of a coenzyme a and citric acid. The citric acid gets dehydrated through a citrate hydro-lyase resulting in the release of a water molecule and cis-Aconitic acid. The cis-Aconitic acid is then hydrated in an reversible reaction through an aconitate hydratase resulting in an Isocitric acid. The isocitric acid then interacts in a reversible reaction through isocitrate lyase resulting in the release of a succinic acid and a glyoxylic acid. The glyoxylic acid then reacts in a reversible reaction with an acetyl-coa, and a water molecule in a reversible reaction, resulting in a release of a coenzyme A, a hydrogen ion and an L-malic acid. The L-malic acid interacts in a reversible reaction through a NAD driven malate dehydrogenase resulting in the release of NADH, a hydrogen ion and an Oxalacetic acid.

Reactions among these elements
1. L-Malic acid + NAD => Oxalacetic acid + NADH + Hydrogen Ion; catalysed by malate dehydrogenase, Malate dehydrogenase
2. Oxalacetic acid => Citric acid
3. cis-Aconitic acid => trans-Aconitic acid

Proteins
Cell division protein FtsZ; 3-isopropylmalate dehydratase large subunit; Malate dehydrogenase; Bifunctional protein putA

Genes in the diagram
ftsZ, EIKCOROL_00436, leuC, mdh, EIKCOROL_02200

Compounds and other labels in the diagram
Acetyl-CoA; Cell division protein FtsZ; cis-Aconitic acid; Citric acid; Coenzyme A; Glyoxylic acid; Hydrogen Ion; Hydroxypropanedioic acid; Isocitric acid; L-Malic acid; Magnesium; Malate ; NAD; NADH; Oxalacetic acid; Protein; Succinic acid; trans-Aconitic acid; Water